Organism: Trichoderma gamsii. Proteins placed by automatic annotation (unreviewed entries).

Sub-pathway: L-ornithine and urea from L-arginine
Step 1 of 1: arginase (EC 3.5.3.1). Genes: TGAM01_v201017 (A0A0W7VL61)
  L-arginine + H2O = urea + L-ornithine [RHEA:20569]

Pathway: urea cycle (nitrogen metabolism) in Trichoderma gamsii.
